Prephenate biosynthesis in Mycolicibacterium cosmeticum

Class: Metabolic intermediate biosynthesis. Proteins placed by automatic annotation (unreviewed entries).

Sub-pathway: prephenate from chorismate
Step 1 of 1: chorismate mutase (EC 5.4.99.5). Genes: BN977_03116 (W9AZE5)
  chorismate = prephenate [RHEA:13897]
